Target: Gabrg1
Organism: Mus musculus (translated from human by orthology)
Evidence: text mining, prediction, high-throughput screens or automatic expansion of pathway diagrams; not curated as such by hand
Identifier: Q9R0Y8
Protein name: Gamma-aminobutyric acid receptor subunit gamma-1

Text-mined or predicted regulation:
Transcription factors without a cited paper, each regulates transcription of Gabrg1: Ctcf [PAZAR, DoRothEA confidence D]